L-cysteine biosynthesis in Sphingobium amiense

Class: Amino-acid biosynthesis. Proteins placed by automatic annotation (unreviewed entries).

Sub-pathway: L-cysteine from L-serine
Step 2 of 2: cysteine synthase (EC 2.5.1.47). Genes: SAMIE_1020580 (A0A494W7K8)
  O-acetyl-L-serine + hydrogen sulfide = L-cysteine + acetate [RHEA:14829]
